7-cyano-7-deazaguanine biosynthesis in Azonexus hydrophilus

Class: Purine metabolism. Proteins placed by automatic annotation (unreviewed entries).

Member: 6-carboxytetrahydropterin synthase (EC 4.1.2.50). Genes: BJN45_09595 (A0A1R1I4V9)
  7,8-dihydroneopterin 3'-triphosphate + H2O = 6-carboxy-5,6,7,8-tetrahydropterin + triphosphate + acetaldehyde + 2 H(+) [RHEA:27966]
Member: 7-carboxy-7-deazaguanine synthase (EC 4.3.99.3). Genes: queE (BJN45_13410, A0A1R1I3L4)
  6-carboxy-5,6,7,8-tetrahydropterin + H(+) = 7-carboxy-7-carbaguanine + NH4(+) [RHEA:27974]
Member: 7-cyano-7-deazaguanine synthase (EC 6.3.4.20). Genes: queC (BJN45_13370, A0A1R1I3K5)
  7-carboxy-7-carbaguanine + NH4(+) + 2 ATP = 7-cyano-7-carbaguanine + 2 AMP + 2 diphosphate + 2 H(+) [RHEA:27982]
